# Cytosolic DNA-sensing pathway - Cynoglossus semilaevis (tongue sole)
KEGG pathway csem04623
Organism: Cynoglossus semilaevis (tongue sole) (Eukaryotes > Animals > Fishes > other Teleostei)
The steps and any description are KEGG's general ones. This genome's genes are matched to them by orthology.
Class: Organismal Systems > Immune system

Specific families of pattern recognition receptors are responsible for detecting foreign DNA from invading microbes or host cells and generating innate immune responses. DAI is the first identified sensor of cytosolic DNA which activates the IRF and NF-{kappa}B transcription factors, leading to production of type I interferon and other cytokines. The second type of cytoplasmic DNA sensor is AIM2. Upon sensing DNA, AIM2 triggers the assembly of the inflammasome, culminating in interleukin maturation. In addition to these receptors, there is a mechanism to sense foreign DNA, with the host RNA polymerase III converting the DNA into RNA for recognition by the RNA sensor RIG-I. These pathways provide various means to alert the cell.

Interactions and regulation (reference wiring, genes placed by orthology):
dnase2/dnase2b indirectly inhibits DNA.
DNA activates ddx41.
samhd1a indirectly inhibits DNA.
adar indirectly inhibits DNA.
zdhhc1/zdhhc11 activates tbk1 and ikbke.
ikbke binds irf7 and irf3.
tbk1 binds irf3 and irf7.
nfkb1/rela induces expression of 103394639 [IL6].
ripk3/103380583 [RIPK3] activates mlkl.
ripk1l activates ikbkg group (ikbkg, ikbkb, 103398848 [IKBKA], 103387400 [IKBKA]) by phosphorylation.
ikbkg group activates nfkbiab/103380734 [NFKBIA] by phosphorylation.
nfkbiab/103380734 [NFKBIA] dissociates from nfkb1/rela.
nfkb1/rela induces expression of 103397355 [CXCL10].
casp8/103396239 [CASP8] activates casp3a group (casp3a, casp3b, casp7, casp17).
casp3a group activates 103388361 [GSDME]/103394254 [GSDME].
103378482 [CASP1] activates 103397875 [IL1B]/103396898 [IL1B]/103389940 [IL1B].

Genes:
polr3a (103381919): DNA-directed RNA polymerase III subunit RPC1 isoform X1 [K03018; EC 2.7.7.6]
polr3b (103380159): DNA-directed RNA polymerase III subunit RPC2 [K03021; EC 2.7.7.6]
polr3c (103388249): DNA-directed RNA polymerase III subunit RPC3 [K03023]
103381840: DNA-directed RNA polymerase III subunit RPC4-like isoform X1 [K03026]
polr3d (103397341): DNA-directed RNA polymerase III subunit RPC4 [K03026]
polr3e (103381766): DNA-directed RNA polymerase III subunit RPC5 [K14721]
polr1c (103387788): DNA-directed RNA polymerases I and III subunit RPAC1 [K03027]
polr3k (103392766): DNA-directed RNA polymerase III subunit RPC10 [K03019]
polr1d (103391314): DNA-directed RNA polymerases I and III subunit RPAC2-like [K03020]
103399659: DNA-directed RNA polymerases I and III subunit RPAC2-like [K03020]
polr3h (103393321): DNA-directed RNA polymerase III subunit RPC8 [K03022]
polr3glb (103388048): DNA-directed RNA polymerase III subunit RPC7-like [K03024]
polr3g (103398258): DNA-directed RNA polymerase III subunit RPC7 isoform X2 [K03024]
polr3f (103383403): DNA-directed RNA polymerase III subunit RPC6 [K03025]
polr2eb (103376763): DNA-directed RNA polymerases I, II, and III subunit RPABC1 [K03013]
polr2f (103393349): DNA-directed RNA polymerases I, II, and III subunit RPABC2 [K03014]
polr2h (103394099): DNA-directed RNA polymerases I, II, and III subunit RPABC3 [K03016]
polr2k (103394380): DNA-directed RNA polymerases I, II, and III subunit RPABC4 [K03009]
polr2l (103378754): DNA-directed RNA polymerases I, II, and III subunit RPABC5 [K03007]
nfkb1 (103391096): nuclear factor NF-kappa-B p105 subunit [K02580]
rela (103385629): putative transcription factor p65 homolog [K04735]
103394639: interleukin-6-like [K05405]
g3bp1 (103391092): ras GTPase-activating protein-binding protein 1 [K17265; EC 5.6.2.5, 5.6.2.3]
zdhhc1 (103378826): probable palmitoyltransferase ZDHHC1 [K20027; EC 2.3.1.225]
zdhhc11 (103388376): probable palmitoyltransferase ZDHHC11 isoform X1 [K20027; EC 2.3.1.225]
ddx41 (103391105): LOW QUALITY PROTEIN: probable ATP-dependent RNA helicase DDX41 [K13116; EC 5.6.2.7]
tbk1 (103382474): serine/threonine-protein kinase TBK1 [K05410; EC 2.7.11.10]
ikbke (103386082): inhibitor of nuclear factor kappa-B kinase subunit epsilon [K07211; EC 2.7.11.10]
irf3 (103382011): interferon regulatory factor 3-like [K05411]
irf7 (103380393): interferon regulatory factor 7 [K09447]
ripk1l (103396277): receptor-interacting serine/threonine-protein kinase 1 [K02861; EC 2.7.11.1]
103380583: receptor-interacting serine/threonine-protein kinase 3-like [K08847; EC 2.7.11.1]
ripk3 (103384523): receptor-interacting serine/threonine-protein kinase 3-like isoform X1 [K08847; EC 2.7.11.1]
ikbkg (103384713): NF-kappa-B essential modulator isoform X1 [K07210]
103398848: inhibitor of nuclear factor kappa-B kinase subunit alpha-like [K04467; EC 2.7.11.10]
103387400: inhibitor of nuclear factor kappa-B kinase subunit alpha isoform X1 [K04467; EC 2.7.11.10]
ikbkb (103397763): inhibitor of nuclear factor kappa-B kinase subunit beta isoform X1 [K07209; EC 2.7.11.10]
103380734: NF-kappa-B inhibitor alpha-like [K04734]
nfkbiab (103377625): NF-kappa-B inhibitor alpha [K04734]
103397355: C-X-C motif chemokine 10-like [K12671]
fadd (103378588): FAS-associated death domain protein [K02373]
casp8 (103396237): caspase-8-like [K04398; EC 3.4.22.61]
103396239: caspase-8-like [K04398; EC 3.4.22.61]
pycard (103388844): apoptosis-associated speck-like protein containing a CARD [K12799]
103378482: caspase-1-like [K01370; EC 3.4.22.36]
mlkl (103379890): mixed lineage kinase domain-like protein [K08849; EC 2.7.11.1]
casp3a (103383467): caspase-3-like [K02187; EC 3.4.22.56]
casp3b (103391460): caspase-3 isoform X1 [K02187; EC 3.4.22.56]
casp7 (103381449): caspase-7 isoform X1 [K04397; EC 3.4.22.60]
casp17 (103389354): caspase-7-like [K04397; EC 3.4.22.60]
103388361: non-syndromic hearing impairment protein 5-like isoform X1 [K22146]
103394254: LOW QUALITY PROTEIN: non-syndromic hearing impairment protein 5-like [K22146]
103397875: uncharacterized protein LOC103397875 [K04519]
103396898: interleukin-1 beta-like [K04519]
103389940: interleukin-1 beta-like [K04519]
adar (103388211): double-stranded RNA-specific adenosine deaminase [K12968; EC 3.5.4.37]
samhd1a (103385462): deoxynucleoside triphosphate triphosphohydrolase SAMHD1 [K22544; EC 3.1.5.-]
dnase2 (103388950): deoxyribonuclease-2-alpha [K01158; EC 3.1.22.1]
dnase2b (103392263): deoxyribonuclease-2-beta [K01158; EC 3.1.22.1]

Compounds on the reference map, across all species:
DNA; Cyclic GMP-AMP

Related pathways:
Ubiquitin mediated proteolysis; Apoptosis; Necroptosis; NOD-like receptor signaling pathway; RIG-I-like receptor signaling pathway
